Thiamine diphosphate biosynthesis in Aquabacterium olei

Class: Cofactor biosynthesis. Proteins placed by automatic annotation (unreviewed entries).

Sub-pathway: thiamine diphosphate from thiamine phosphate
Step 1 of 1: thiamine-phosphate kinase (EC 2.7.4.16). Genes: thiL (DEH84_17045, A0A2U8FWC4)
  thiamine phosphate + ATP = thiamine diphosphate + ADP [RHEA:15913]

Not placed at a step:
Member: phosphomethylpyrimidine synthase (EC 4.1.99.17). Genes: thiC (DEH84_15480, A0A2U8FV54)
  5-amino-1-(5-phospho-beta-D-ribosyl)imidazole + S-adenosyl-L-methionine = 4-amino-2-methyl-5-(phosphooxymethyl)pyrimidine + CO + 5'-deoxyadenosine + formate + L-methionine + 3 H(+) [RHEA:24840]
Member: thiazole synthase (EC 2.8.1.10). Genes: thiG (DEH84_15495, A0A2U8FUC0)
  [ThiS sulfur-carrier protein]-C-terminal-Gly-aminoethanethioate + 2-iminoacetate + 1-deoxy-D-xylulose 5-phosphate = [ThiS sulfur-carrier protein]-C-terminal Gly-Gly + 2-[(2R,5Z)-2-carboxy-4-methylthiazol-5(2H)-ylidene]ethyl phosphate + 2 H2O + H(+) [RHEA:26297]
Other members. Genes: DEH84_12905 (A0A2U8FT77), DEH84_15500 (A0A2U8FUD1)
